# Fatty acid degradation - Conexibacter woesei
KEGG pathway cwo00071
Organism: Conexibacter woesei (Prokaryotes > Bacteria > Actinomycetota > Conexibacter)
Genes are placed on KEGG's reference pathway by orthology. The organism may not use every step.
Class: Metabolism > Lipid metabolism

[beta-Oxidation (module M00087, complete in this genome)]
Step 1: Palmitoyl-CoA => trans-Hexadec-2-enoyl-CoA. Palmitoyl-CoA + FAD <=> trans-Hexadec-2-enoyl-CoA + FADH2 (R01279, EC 1.3.8.7). Catalysed by acyl-CoA dehydrogenase: Cwoe_2160, Cwoe_0410, Cwoe_0199, Cwoe_4008, Cwoe_0834, Cwoe_1659, Cwoe_4575, Cwoe_4400, Cwoe_1588, Cwoe_5073.
Step 2: trans-Hexadec-2-enoyl-CoA <=> (S)-3-Hydroxyhexadecanoyl-CoA. (S)-3-Hydroxyhexadecanoyl-CoA <=> trans-Hexadec-2-enoyl-CoA + H2O (R04738, EC 4.2.1.17). Catalysed by 3-hydroxyacyl-CoA dehydrogenase / enoyl-CoA hydratase / 3-hydroxybutyryl-CoA epimerase: Cwoe_1505.
Step 3: (S)-3-Hydroxyhexadecanoyl-CoA <=> 3-Oxopalmitoyl-CoA. (S)-3-Hydroxyhexadecanoyl-CoA + NAD+ <=> 3-Oxopalmitoyl-CoA + NADH + H+ (R04737, EC 1.1.1.35). Catalysed by 3-hydroxyacyl-CoA dehydrogenase / enoyl-CoA hydratase / 3-hydroxybutyryl-CoA epimerase: Cwoe_1505.
Step 4: 3-Oxopalmitoyl-CoA <=> Tetradecanoyl-CoA + Acetyl-CoA. Tetradecanoyl-CoA + Acetyl-CoA <=> CoA + 3-Oxopalmitoyl-CoA (R03991, EC 2.3.1.16). Catalysed by acetyl-CoA acyltransferase: Cwoe_2064.
Step 5: Tetradecanoyl-CoA => trans-Tetradec-2-enoyl-CoA. Tetradecanoyl-CoA + FAD <=> trans-Tetradec-2-enoyl-CoA + FADH2 (R03990, EC 1.3.8.7). Catalysed by acyl-CoA dehydrogenase: Cwoe_2160, Cwoe_0410, Cwoe_0199, Cwoe_4008, Cwoe_0834, Cwoe_1659, Cwoe_4575, Cwoe_4400, Cwoe_1588, Cwoe_5073.
Step 6: trans-Tetradec-2-enoyl-CoA <=> (S)-3-Hydroxytetradecanoyl-CoA. (S)-3-Hydroxytetradecanoyl-CoA <=> trans-Tetradec-2-enoyl-CoA + H2O (R04740, EC 4.2.1.17). Catalysed by 3-hydroxyacyl-CoA dehydrogenase / enoyl-CoA hydratase / 3-hydroxybutyryl-CoA epimerase: Cwoe_1505.
Step 7: (S)-3-Hydroxytetradecanoyl-CoA <=> 3-Oxotetradecanoyl-CoA. (S)-3-Hydroxytetradecanoyl-CoA + NAD+ <=> 3-Oxotetradecanoyl-CoA + NADH (R04739, EC 1.1.1.35). Catalysed by 3-hydroxyacyl-CoA dehydrogenase / enoyl-CoA hydratase / 3-hydroxybutyryl-CoA epimerase: Cwoe_1505.
Step 8: 3-Oxotetradecanoyl-CoA <=> Lauroyl-CoA + Acetyl-CoA. Lauroyl-CoA + Acetyl-CoA <=> CoA + 3-Oxotetradecanoyl-CoA (R03858, EC 2.3.1.16). Catalysed by acetyl-CoA acyltransferase: Cwoe_2064.
Step 9: Lauroyl-CoA => 2-trans-Dodecenoyl-CoA. Lauroyl-CoA + FAD <=> 2-trans-Dodecenoyl-CoA + FADH2 (R03857, EC 1.3.8.7). Catalysed by acyl-CoA dehydrogenase: Cwoe_2160, Cwoe_0410, Cwoe_0199, Cwoe_4008, Cwoe_0834, Cwoe_1659, Cwoe_4575, Cwoe_4400, Cwoe_1588, Cwoe_5073.
Step 10: 2-trans-Dodecenoyl-CoA <=> (S)-3-Hydroxydodecanoyl-CoA. (S)-3-Hydroxydodecanoyl-CoA <=> 2-trans-Dodecenoyl-CoA + H2O (R04170, EC 4.2.1.17). Catalysed by 3-hydroxyacyl-CoA dehydrogenase / enoyl-CoA hydratase / 3-hydroxybutyryl-CoA epimerase: Cwoe_1505.
Step 11: (S)-3-Hydroxydodecanoyl-CoA <=> 3-Oxododecanoyl-CoA. (S)-3-Hydroxydodecanoyl-CoA + NAD+ <=> 3-Oxododecanoyl-CoA + NADH + H+ (R04741, EC 1.1.1.35). Catalysed by 3-hydroxyacyl-CoA dehydrogenase / enoyl-CoA hydratase / 3-hydroxybutyryl-CoA epimerase: Cwoe_1505.
Step 12: 3-Oxododecanoyl-CoA <=> Decanoyl-CoA + Acetyl-CoA. Decanoyl-CoA + Acetyl-CoA <=> CoA + 3-Oxododecanoyl-CoA (R04742, EC 2.3.1.16). Catalysed by acetyl-CoA acyltransferase: Cwoe_2064.
Step 13: Decanoyl-CoA => trans-Dec-2-enoyl-CoA. Decanoyl-CoA + FAD <=> trans-Dec-2-enoyl-CoA + FADH2 (R04754, EC 1.3.8.7). Catalysed by acyl-CoA dehydrogenase: Cwoe_2160, Cwoe_0410, Cwoe_0199, Cwoe_4008, Cwoe_0834, Cwoe_1659, Cwoe_4575, Cwoe_4400, Cwoe_1588, Cwoe_5073.
Step 14: trans-Dec-2-enoyl-CoA <=> (S)-Hydroxydecanoyl-CoA. (S)-Hydroxydecanoyl-CoA <=> trans-Dec-2-enoyl-CoA + H2O (R04744, EC 4.2.1.17). Catalysed by 3-hydroxyacyl-CoA dehydrogenase / enoyl-CoA hydratase / 3-hydroxybutyryl-CoA epimerase: Cwoe_1505.
Step 15: (S)-Hydroxydecanoyl-CoA <=> 3-Oxodecanoyl-CoA. Reaction R04743. No gene is listed for this step.
Step 16: 3-Oxodecanoyl-CoA <=> Octanoyl-CoA + Acetyl-CoA. Octanoyl-CoA + Acetyl-CoA <=> CoA + 3-Oxodecanoyl-CoA (R03778, EC 2.3.1.16). Catalysed by acetyl-CoA acyltransferase: Cwoe_2064.
Step 17: Octanoyl-CoA => trans-Oct-2-enoyl-CoA. Octanoyl-CoA + FAD <=> trans-Oct-2-enoyl-CoA + FADH2 (R03777, EC 1.3.8.7). Catalysed by acyl-CoA dehydrogenase: Cwoe_2160, Cwoe_0410, Cwoe_0199, Cwoe_4008, Cwoe_0834, Cwoe_1659, Cwoe_4575, Cwoe_4400, Cwoe_1588, Cwoe_5073.
Step 18: trans-Oct-2-enoyl-CoA <=> (S)-3-Hydroxyoctanoyl-CoA. (S)-3-Hydroxyoctanoyl-CoA <=> trans-Oct-2-enoyl-CoA + H2O (R04746, EC 4.2.1.17). Catalysed by 3-hydroxyacyl-CoA dehydrogenase / enoyl-CoA hydratase / 3-hydroxybutyryl-CoA epimerase: Cwoe_1505.
Step 19: (S)-3-Hydroxyoctanoyl-CoA <=> 3-Oxooctanoyl-CoA. (S)-3-Hydroxyoctanoyl-CoA + NAD+ <=> 3-Oxooctanoyl-CoA + NADH + H+ (R04745, EC 1.1.1.35). Catalysed by 3-hydroxyacyl-CoA dehydrogenase / enoyl-CoA hydratase / 3-hydroxybutyryl-CoA epimerase: Cwoe_1505.
Step 20: 3-Oxooctanoyl-CoA <=> Hexanoyl-CoA + Acetyl-CoA. Hexanoyl-CoA + Acetyl-CoA <=> CoA + 3-Oxooctanoyl-CoA (R04747, EC 2.3.1.16). Catalysed by acetyl-CoA acyltransferase: Cwoe_2064.
Step 21: Hexanoyl-CoA => trans-Hex-2-enoyl-CoA. Hexanoyl-CoA + FAD <=> trans-Hex-2-enoyl-CoA + FADH2 (R04751, EC 1.3.8.7). Catalysed by acyl-CoA dehydrogenase: Cwoe_2160, Cwoe_0410, Cwoe_0199, Cwoe_4008, Cwoe_0834, Cwoe_1659, Cwoe_4575, Cwoe_4400, Cwoe_1588, Cwoe_5073.
Step 22: trans-Hex-2-enoyl-CoA <=> (S)-Hydroxyhexanoyl-CoA. (S)-Hydroxyhexanoyl-CoA <=> trans-Hex-2-enoyl-CoA + H2O (R04749, EC 4.2.1.17). Catalysed by 3-hydroxyacyl-CoA dehydrogenase / enoyl-CoA hydratase / 3-hydroxybutyryl-CoA epimerase: Cwoe_1505.
Step 23: (S)-Hydroxyhexanoyl-CoA <=> 3-Oxohexanoyl-CoA. (S)-Hydroxyhexanoyl-CoA + NAD+ <=> 3-Oxohexanoyl-CoA + NADH + H+ (R04748, EC 1.1.1.35). Catalysed by 3-hydroxyacyl-CoA dehydrogenase / enoyl-CoA hydratase / 3-hydroxybutyryl-CoA epimerase: Cwoe_1505.
Step 24: 3-Oxohexanoyl-CoA <=> Butanoyl-CoA + Acetyl-CoA. Acetyl-CoA + Butanoyl-CoA <=> CoA + 3-Oxohexanoyl-CoA (R01177, EC 2.3.1.16, 2.3.1.9). Catalysed by acetyl-CoA C-acetyltransferase: Cwoe_2347, Cwoe_2359, Cwoe_4001, Cwoe_4643, Cwoe_1504, Cwoe_0305, Cwoe_0195, Cwoe_2056, Cwoe_4698; acetyl-CoA acyltransferase: Cwoe_2064.
Step 25: Butanoyl-CoA => Crotonoyl-CoA. Butanoyl-CoA + FAD <=> FADH2 + Crotonoyl-CoA (R01175, EC 1.3.8.7). Catalysed by acyl-CoA dehydrogenase: Cwoe_2160, Cwoe_0410, Cwoe_0199, Cwoe_4008, Cwoe_0834, Cwoe_1659, Cwoe_4575, Cwoe_4400, Cwoe_1588, Cwoe_5073.
Step 26: Crotonoyl-CoA <=> (S)-3-Hydroxybutanoyl-CoA. (S)-3-Hydroxybutanoyl-CoA <=> Crotonoyl-CoA + H2O (R03026, EC 4.2.1.17). Catalysed by 3-hydroxyacyl-CoA dehydrogenase / enoyl-CoA hydratase / 3-hydroxybutyryl-CoA epimerase: Cwoe_1505.
Step 27: (S)-3-Hydroxybutanoyl-CoA <=> Acetoacetyl-CoA. (S)-3-Hydroxybutanoyl-CoA + NAD+ <=> Acetoacetyl-CoA + NADH + H+ (R01975, EC 1.1.1.35). Catalysed by 3-hydroxyacyl-CoA dehydrogenase / enoyl-CoA hydratase / 3-hydroxybutyryl-CoA epimerase: Cwoe_1505.
Step 28: Acetoacetyl-CoA <=> Acetyl-CoA. 2 Acetyl-CoA <=> CoA + Acetoacetyl-CoA (R00238, EC 2.3.1.16, 2.3.1.9). Catalysed by acetyl-CoA C-acetyltransferase: Cwoe_2347, Cwoe_2359, Cwoe_4001, Cwoe_4643, Cwoe_1504, Cwoe_0305, Cwoe_0195, Cwoe_2056, Cwoe_4698; acetyl-CoA acyltransferase: Cwoe_2064.

[Further reactions]
* Hexadecanoic acid <=> Palmitoyl-CoA. ATP + Hexadecanoic acid + CoA <=> AMP + Palmitoyl-CoA + Diphosphate (R01280, EC 6.2.1.3). Catalysed by long-chain-fatty-acid---CoA ligase: Cwoe_2675, Cwoe_0411, Cwoe_1388, Cwoe_1423, Cwoe_1008.
* (S)-3-Hydroxybutanoyl-CoA <=> (R)-3-Hydroxybutanoyl-CoA (R03276, EC 5.1.2.3). Catalysed by 3-hydroxyacyl-CoA dehydrogenase / enoyl-CoA hydratase / 3-hydroxybutyryl-CoA epimerase: Cwoe_1505.
* Glutaryl-CoA => Crotonoyl-CoA. Glutaryl-CoA + FAD <=> FADH2 + Crotonoyl-CoA + CO2 (R02487, EC 1.3.8.6). Catalysed by glutaryl-CoA dehydrogenase: Cwoe_0987.
* Primary alcohol <=> Aldehyde. Primary alcohol + NAD+ <=> Aldehyde + NADH + H+ (R00623, EC 1.1.1.1). Catalysed by S-(hydroxymethyl)glutathione dehydrogenase / alcohol dehydrogenase: Cwoe_3280; alcohol dehydrogenase, propanol-preferring: Cwoe_5373.
* Aldehyde <=> Fatty acid. Aldehyde + NAD+ + H2O <=> Fatty acid + NADH + H+ (R00631, EC 1.2.1.3). Catalysed by aldehyde dehydrogenase (NAD+): Cwoe_1420.
* Fatty acid => omega-Hydroxy fatty acid. Fatty acid + Oxygen + 2 Reduced rubredoxin + 2 H+ <=> omega-Hydroxy fatty acid + 2 Oxidized rubredoxin + H2O (R01347, EC 1.14.15.3). Catalysed by alkane 1-monooxygenase: Cwoe_5739.
* Oxidized rubredoxin => Reduced rubredoxin. 2 Reduced rubredoxin + NAD+ + H+ <=> 2 Oxidized rubredoxin + NADH (R02000, EC 1.18.1.3). Catalysed by 3-phenylpropionate/trans-cinnamate dioxygenase ferredoxin reductase component: Cwoe_2913, Cwoe_2728.
* Reduced rubredoxin + Alkane => Primary alcohol + Oxidized rubredoxin. Alkane + 2 Reduced rubredoxin + Oxygen + 2 H+ <=> 2 Oxidized rubredoxin + Primary alcohol + H2O (R02281, EC 1.14.15.3). Catalysed by alkane 1-monooxygenase: Cwoe_5739.

[Modules complete in this genome]
* beta-Oxidation, acyl-CoA synthesis (M00086)
* beta-Oxidation (M00087)
